Organism: Patagioenas fasciata monilis. Proteins placed by automatic annotation (unreviewed entries).

Sub-pathway: N-acetylputrescine from putrescine
Step 1 of 1: diamine N-acetyltransferase (EC 2.3.1.57). Genes: SAT1 (AV530_012665, A0A1V4JC69)
  an alkane-alpha,omega-diamine + acetyl-CoA = an N-acetylalkane-alpha,omega-diamine + CoA + H(+) [RHEA:11116]
  spermidine + acetyl-CoA = N(1)-acetylspermidine + CoA + H(+) [RHEA:28150]
  spermine + acetyl-CoA = N(1)-acetylspermine + CoA + H(+) [RHEA:33099]

Pathway: putrescine degradation (amine and polyamine degradation) in Patagioenas fasciata monilis.
